L-tryptophan biosynthesis in Flavobacterium swingsii

Class: Amino-acid biosynthesis. Proteins placed by automatic annotation (unreviewed entries).

Sub-pathway: L-tryptophan from chorismate
Step 2 of 5: anthranilate phosphoribosyltransferase (EC 2.4.2.18). Genes: trpD (SAMN05660845_0735, A0A1I0WET7)
  N-(5-phospho-beta-D-ribosyl)anthranilate + diphosphate = 5-phospho-alpha-D-ribose 1-diphosphate + anthranilate [RHEA:11768]
Step 3 of 5: phosphoribosylanthranilate isomerase (EC 5.3.1.24). Genes: trpF (SAMN05660845_0733, A0A1I0WFD3)
  N-(5-phospho-beta-D-ribosyl)anthranilate = 1-(2-carboxyphenylamino)-1-deoxy-D-ribulose 5-phosphate [RHEA:21540]
Step 4 of 5: indole-3-glycerol-phosphate synthase (EC 4.1.1.48). Genes: trpC (SAMN05660845_0734, A0A1I0WGR2)
  1-(2-carboxyphenylamino)-1-deoxy-D-ribulose 5-phosphate + H(+) = (1S,2R)-1-C-(indol-3-yl)glycerol 3-phosphate + CO2 + H2O [RHEA:23476]
Step 5 of 5: tryptophan synthase (EC 4.2.1.20). Genes: trpA (SAMN05660845_0731, A0A1I0WF91), trpB (SAMN05660845_0732, A0A1I0WFB5)
  (1S,2R)-1-C-(indol-3-yl)glycerol 3-phosphate + L-serine = D-glyceraldehyde 3-phosphate + L-tryptophan + H2O [RHEA:10532]
